Organism: Hordeum vulgare
Source: MapMan bin assignment (PLAZA 5.0)

Genes assigned to this bin (2):
- Horvu_MOREX_1H01G554300
- Horvu_MOREX_5H01G287600

MapMan bin: Cellular respiration > oxidative phosphorylation > cytochrome c oxidase complex > accessory assembly components > component COX19
Identifier: 2.4.5.2.7
Parent bin: Cellular respiration > oxidative phosphorylation > cytochrome c oxidase complex > accessory assembly components
